MapMan bin: RNA processing > organelle machinery > pre-mRNA splicing > mitochondrial RNA splicing > group-II intron splicing > trans-splicing factor (OTP43)
Species: Spirodela polyrhiza
Database: MapMan bin assignment (PLAZA 5.0)
Identifier: 16.11.4.2.1.6
Parent bin: RNA processing > organelle machinery > pre-mRNA splicing > mitochondrial RNA splicing > group-II intron splicing

Genes assigned to this bin (1):
- Spipo11G0065400
